A KEGG organism pathway
Organism: Neisseria arctica (Prokaryotes > Bacteria > Betaproteobacteria > Neisseria)
The steps and any description are KEGG's general ones. This genome's genes are matched to them by orthology.

[Interactions and regulation (reference wiring, genes placed by orthology)]
  porB activates beta-Lactam antibiotics.
  beta-Lactam antibiotics inhibits LVJ86_02270 [mrcA], mrdA, LVJ86_09770 [ftsI] and the complex of LVJ86_02105 [acrB] + LVJ86_02100 [acrA] + LVJ86_02110 [oprM].
  beta-Lactam antibiotics indirectly activates LVJ86_09225 [ampG] and oppB group (oppB, oppC, oppD, oppF, LVJ86_08100 [oppA], LVJ86_10230 [oppA]).
  oppB group indirectly activates nagZ.
  LVJ86_09225 [ampG] indirectly activates nagZ.

[Genes]
  porB (LVJ86_09040): trimeric porin PorB [K18133]
  LVJ86_09225: MFS transporter [K08218]
  nagZ (LVJ86_02940): beta-N-acetylhexosaminidase [K01207; EC 3.2.1.52]
  LVJ86_08100: ABC transporter substrate-binding protein [K15580]
  LVJ86_10230: ABC transporter substrate-binding protein [K15580]
  oppB (LVJ86_10225): oligopeptide ABC transporter permease OppB [K15581]
  oppC (LVJ86_10220): oligopeptide ABC transporter permease OppC [K15582]
  oppD (LVJ86_10215): oligopeptide ABC transporter ATP-binding protein OppD [K15583]
  oppF (LVJ86_10210): murein tripeptide/oligopeptide ABC transporter ATP binding protein OppF [K10823]
  LVJ86_02100: efflux RND transporter periplasmic adaptor subunit [K03585]
  LVJ86_02105: efflux RND transporter permease subunit [K18138]
  LVJ86_02110: efflux transporter outer membrane subunit [K18139]
  LVJ86_02270: penicillin-binding protein 1A [K05366; EC 2.4.99.28, 3.4.16.4]
  mrdA (LVJ86_06725): penicillin-binding protein 2 [K05515; EC 3.4.16.4]
  LVJ86_09770: penicillin-binding protein 2 [K03587; EC 3.4.16.4]

The pathway described above: beta-Lactam resistance - Neisseria arctica
KEGG pathway naw01501
Class: Human Diseases > Drug resistance: antimicrobial
